A KEGG organism pathway
Organism: Helicoverpa armigera (cotton bollworm) (Eukaryotes > Animals > Insects > Lepidoptera)
Derived from the reference map by orthology, which does not show that the pathway is active here.

Reaction sequence 1:
(1) L-Leucine <=> 4-Methyl-2-oxopentanoate. L-Leucine + 2-Oxoglutarate <=> 4-Methyl-2-oxopentanoate + L-Glutamate (R01090, EC 2.6.1.42). Catalysed by branched-chain amino acid aminotransferase: Bcat (110372273).
(2) 4-Methyl-2-oxopentanoate + Enzyme N6-(lipoyl)lysine => [Dihydrolipoyllysine-residue (2-methylpropanoyl)transferase] S-(3-methylbutanoyl)dihydrolipoyllysine. 4-Methyl-2-oxopentanoate + Thiamin diphosphate <=> 3-Methyl-1-hydroxybutyl-ThPP + CO2 (R07601, EC 1.2.4.4). Catalysed by 2-oxoisovalerate dehydrogenase E1 component subunit alpha: BckdhA (135117111); 2-oxoisovalerate dehydrogenase E1 component subunit beta: BckdhB (110378583). Then: 3-Methyl-1-hydroxybutyl-ThPP + Enzyme N6-(lipoyl)lysine <=> [Dihydrolipoyllysine-residue (2-methylpropanoyl)transferase] S-(3-methylbutanoyl)dihydrolipoyllysine + Thiamin diphosphate (R07602, EC 1.2.4.4). Catalysed by 2-oxoisovalerate dehydrogenase E1 component subunit alpha: BckdhA; 2-oxoisovalerate dehydrogenase E1 component subunit beta: BckdhB.
(3) [Dihydrolipoyllysine-residue (2-methylpropanoyl)transferase] S-(3-methylbutanoyl)dihydrolipoyllysine => 3-Methylbutanoyl-CoA + Enzyme N6-(dihydrolipoyl)lysine. 3-Methylbutanoyl-CoA + Enzyme N6-(dihydrolipoyl)lysine <=> CoA + [Dihydrolipoyllysine-residue (2-methylpropanoyl)transferase] S-(3-methylbutanoyl)dihydrolipoyllysine (R04097, EC 2.3.1.168). Catalysed by 2-oxoisovalerate dehydrogenase E2 component (dihydrolipoyl transacylase): Dbct (110384091).
(4) Enzyme N6-(dihydrolipoyl)lysine => Enzyme N6-(lipoyl)lysine. Enzyme N6-(dihydrolipoyl)lysine + NAD+ <=> Enzyme N6-(lipoyl)lysine + NADH + H+ (R07618, EC 1.8.1.4). Catalysed by dihydrolipoyl dehydrogenase: DLDH (110375297).
(5) From the product of step 3: 3-Methylbutanoyl-CoA => 3-Methylcrotonyl-CoA. 3-Methylbutanoyl-CoA + FAD <=> 3-Methylcrotonyl-CoA + FADH2 (R04095, EC 1.3.8.4, 1.3.8.7). Catalysed by acyl-CoA dehydrogenase: Mcad (110373858); isovaleryl-CoA dehydrogenase: Ivd (110374822).
(6) 3-Methylcrotonyl-CoA => 3-Methylglutaconyl-CoA. ATP + 3-Methylcrotonyl-CoA + HCO3- <=> ADP + Orthophosphate + 3-Methylglutaconyl-CoA (R04138, EC 6.4.1.4). Catalysed by 3-methylcrotonyl-CoA carboxylase alpha subunit: Mccc1 (110381555); 3-methylcrotonyl-CoA carboxylase beta subunit: Mccc2 (110371208).
(7) 3-Methylglutaconyl-CoA <=> (S)-3-Hydroxy-3-methylglutaryl-CoA. (S)-3-Hydroxy-3-methylglutaryl-CoA <=> 3-Methylglutaconyl-CoA + H2O (R02085, EC 4.2.1.18). Catalysed by methylglutaconyl-CoA hydratase: 110381461.
(8) (S)-3-Hydroxy-3-methylglutaryl-CoA => Acetoacetate. (S)-3-Hydroxy-3-methylglutaryl-CoA <=> Acetyl-CoA + Acetoacetate (R01360, EC 4.1.3.4). Catalysed by hydroxymethylglutaryl-CoA lyase: Hmgc (110380483).

Further reactions:
* 3-Methyl-2-oxobutanoic acid + Thiamin diphosphate => 2-Methyl-1-hydroxypropyl-ThPP. 3-Methyl-2-oxobutanoic acid + Thiamin diphosphate <=> 2-Methyl-1-hydroxypropyl-ThPP + CO2 (R07599, EC 1.2.4.4). Catalysed by 2-oxoisovalerate dehydrogenase E1 component subunit alpha: BckdhA; 2-oxoisovalerate dehydrogenase E1 component subunit beta: BckdhB.
* 2-Methyl-1-hydroxypropyl-ThPP + Enzyme N6-(lipoyl)lysine <=> [Dihydrolipoyllysine-residue (2-methylpropanoyl)transferase] S-(2-methylpropanoyl)dihydrolipoyllysine + Thiamin diphosphate (R07600, EC 1.2.4.4). Catalysed by 2-oxoisovalerate dehydrogenase E1 component subunit alpha: BckdhA; 2-oxoisovalerate dehydrogenase E1 component subunit beta: BckdhB.
* (S)-3-Methyl-2-oxopentanoic acid + Thiamin diphosphate => 2-Methyl-1-hydroxybutyl-ThPP. (S)-3-Methyl-2-oxopentanoic acid + Thiamin diphosphate <=> 2-Methyl-1-hydroxybutyl-ThPP + CO2 (R07603, EC 1.2.4.4). Catalysed by 2-oxoisovalerate dehydrogenase E1 component subunit alpha: BckdhA; 2-oxoisovalerate dehydrogenase E1 component subunit beta: BckdhB.
* Enzyme N6-(lipoyl)lysine + 2-Methyl-1-hydroxybutyl-ThPP => [Dihydrolipoyllysine-residue (2-methylpropanoyl)transferase] S-(2-methylbutanoyl)dihydrolipoyllysine + Thiamin diphosphate. 2-Methyl-1-hydroxybutyl-ThPP + Enzyme N6-(lipoyl)lysine <=> [Dihydrolipoyllysine-residue (2-methylpropanoyl)transferase] S-(2-methylbutanoyl)dihydrolipoyllysine + Thiamin diphosphate (R07604, EC 1.2.4.4). Catalysed by 2-oxoisovalerate dehydrogenase E1 component subunit alpha: BckdhA; 2-oxoisovalerate dehydrogenase E1 component subunit beta: BckdhB.
* [Dihydrolipoyllysine-residue (2-methylpropanoyl)transferase] S-(2-methylbutanoyl)dihydrolipoyllysine => (S)-2-Methylbutanoyl-CoA + Enzyme N6-(dihydrolipoyl)lysine. (S)-2-Methylbutanoyl-CoA + Enzyme N6-(dihydrolipoyl)lysine <=> CoA + [Dihydrolipoyllysine-residue (2-methylpropanoyl)transferase] S-(2-methylbutanoyl)dihydrolipoyllysine (R03174, EC 2.3.1.168). Catalysed by 2-oxoisovalerate dehydrogenase E2 component (dihydrolipoyl transacylase): Dbct.
* (S)-2-Methylbutanoyl-CoA => 2-Methylbut-2-enoyl-CoA. (S)-2-Methylbutanoyl-CoA + Acceptor <=> 2-Methylbut-2-enoyl-CoA + Reduced acceptor (R03172, EC 1.3.8.1, 1.3.8.5, 1.3.8.7). Catalysed by butyryl-CoA dehydrogenase: Arc42 (110370948); acyl-CoA dehydrogenase: Mcad; short-chain 2-methylacyl-CoA dehydrogenase: Acade (110372345).
* 2-Methylbut-2-enoyl-CoA => (2S,3S)-3-Hydroxy-2-methylbutanoyl-CoA. (2S,3S)-3-Hydroxy-2-methylbutanoyl-CoA <=> 2-Methylbut-2-enoyl-CoA + H2O (R04204, EC 4.2.1.17). Catalysed by enoyl-CoA hydratase: 110377936, 135116606; enoyl-CoA hydratase / long-chain 3-hydroxyacyl-CoA dehydrogenase: Mtpalpha (110371935).
* (2S,3S)-3-Hydroxy-2-methylbutanoyl-CoA <=> 2-Methylacetoacetyl-CoA. (2S,3S)-3-Hydroxy-2-methylbutanoyl-CoA + NAD+ <=> 2-Methylacetoacetyl-CoA + NADH + H+ (R04203, EC 1.1.1.178, 1.1.1.35). Catalysed by 3-hydroxyacyl-CoA dehydrogenase: 3HCD (110380255), 110380259; 3-hydroxyacyl-CoA dehydrogenase / 3-hydroxy-2-methylbutyryl-CoA dehydrogenase: scu (110373884).
* 2-Methylacetoacetyl-CoA => Propanoyl-CoA + Acetyl-CoA. Propanoyl-CoA + Acetyl-CoA <=> CoA + 2-Methylacetoacetyl-CoA (R00927, EC 2.3.1.16). Catalysed by acetyl-CoA acyltransferase: Mtpbeta (110379151).
* Acetyl-CoA <=> Acetoacetyl-CoA. 2 Acetyl-CoA <=> CoA + Acetoacetyl-CoA (R00238, EC 2.3.1.16, 2.3.1.9). Catalysed by acetyl-CoA C-acetyltransferase: Acat1 (110370258); acetyl-CoA acyltransferase: Mtpbeta.
* Acetyl-CoA + Acetoacetyl-CoA => (S)-3-Hydroxy-3-methylglutaryl-CoA. (S)-3-Hydroxy-3-methylglutaryl-CoA + CoA <=> Acetyl-CoA + H2O + Acetoacetyl-CoA (R01978, EC 2.3.3.10). Catalysed by hydroxymethylglutaryl-CoA synthase: Hmg-s (110371247).
* [Dihydrolipoyllysine-residue (2-methylpropanoyl)transferase] S-(2-methylpropanoyl)dihydrolipoyllysine => 2-Methylpropanoyl-CoA + Enzyme N6-(dihydrolipoyl)lysine. 2-Methylpropanoyl-CoA + Enzyme N6-(dihydrolipoyl)lysine <=> CoA + [Dihydrolipoyllysine-residue (2-methylpropanoyl)transferase] S-(2-methylpropanoyl)dihydrolipoyllysine (R02662, EC 2.3.1.168). Catalysed by 2-oxoisovalerate dehydrogenase E2 component (dihydrolipoyl transacylase): Dbct.
* 2-Methylpropanoyl-CoA => 2-Methylprop-2-enoyl-CoA. 2-Methylpropanoyl-CoA + Acceptor <=> 2-Methylprop-2-enoyl-CoA + Reduced acceptor (R02661, EC 1.3.8.1, 1.3.8.5, 1.3.8.7). Catalysed by butyryl-CoA dehydrogenase: Arc42; acyl-CoA dehydrogenase: Mcad; short-chain 2-methylacyl-CoA dehydrogenase: Acade.
* 2-Methylprop-2-enoyl-CoA => (S)-3-Hydroxyisobutyryl-CoA. 2-Methylprop-2-enoyl-CoA + H2O <=> (S)-3-Hydroxyisobutyryl-CoA (R04224, EC 4.2.1.17). Catalysed by enoyl-CoA hydratase: 110377936, 135116606; enoyl-CoA hydratase / long-chain 3-hydroxyacyl-CoA dehydrogenase: Mtpalpha.
* (S)-3-Hydroxyisobutyryl-CoA => (S)-3-Hydroxyisobutyrate. (S)-3-Hydroxyisobutyryl-CoA + H2O <=> CoA + (S)-3-Hydroxyisobutyrate (R05064, EC 3.1.2.4). Catalysed by 3-hydroxyisobutyryl-CoA hydrolase: Hibch (110381511).
* (S)-3-Hydroxyisobutyrate <=> (S)-Methylmalonate semialdehyde. (S)-3-Hydroxyisobutyrate + NAD+ <=> (S)-Methylmalonate semialdehyde + NADH + H+ (R05066, EC 1.1.1.31). Catalysed by 3-hydroxyisobutyrate/3-hydroxypropionate dehydrogenase: hibadh (110372073).
* (S)-Methylmalonate semialdehyde => Methylmalonate. (S)-Methylmalonate semialdehyde + NAD+ + H2O <=> Methylmalonate + NADH + H+ (R03869, EC 1.2.1.3). Catalysed by aldehyde dehydrogenase (NAD+): 110370693, 110370694, Aldh-III (110378313), 110384035, 110384036, Aldh (110384215); aldehyde dehydrogenase family 7 member A1: Aldh7A1 (110372538).
* Methylmalonate => (R)-Methylmalonyl-CoA. Methylmalonate + CoA + ATP <=> (R)-Methylmalonyl-CoA + AMP + Diphosphate (R03383, EC 6.2.1.-). Catalysed by malonyl-CoA/methylmalonyl-CoA synthetase: Acsf3 (110377632).
* 3-Methylcrotonyl-CoA <=> 3-Hydroxyisovaleryl-CoA. 3-Hydroxyisovaleryl-CoA <=> 3-Methylcrotonyl-CoA + H2O (R04137, EC 4.2.1.17). Catalysed by enoyl-CoA hydratase: 110377936, 135116606; enoyl-CoA hydratase / long-chain 3-hydroxyacyl-CoA dehydrogenase: Mtpalpha.
* Acetoacetate <=> Acetoacetyl-CoA. Succinyl-CoA + Acetoacetate <=> Succinate + Acetoacetyl-CoA (R00410, EC 2.8.3.5). Catalysed by 3-oxoacid CoA-transferase: SCOT (110378988).
* L-Valine <=> 3-Methyl-2-oxobutanoic acid. L-Valine + 2-Oxoglutarate <=> 3-Methyl-2-oxobutanoic acid + L-Glutamate (R01214, EC 2.6.1.42). Catalysed by branched-chain amino acid aminotransferase: Bcat.
* (R)-3-Amino-2-methylpropanoate <=> 2-Methyl-3-oxopropanoate. (R)-3-Amino-2-methylpropanoate + Pyruvate <=> 2-Methyl-3-oxopropanoate + L-Alanine (R02050, EC 2.6.1.40). Catalysed by alanine-glyoxylate transaminase / (R)-3-amino-2-methylpropionate-pyruvate transaminase: 110375501.
* 2-Methyl-3-oxopropanoate => Propanoyl-CoA. 2-Methyl-3-oxopropanoate + CoA + NAD+ <=> Propanoyl-CoA + CO2 + NADH + H+ (R00922, EC 1.2.1.27). Catalysed by malonate-semialdehyde dehydrogenase (acetylating) / methylmalonate-semialdehyde dehydrogenase: 110380893.
* L-Isoleucine <=> (S)-3-Methyl-2-oxopentanoic acid. L-Isoleucine + 2-Oxoglutarate <=> (S)-3-Methyl-2-oxopentanoic acid + L-Glutamate (R02199, EC 2.6.1.42). Catalysed by branched-chain amino acid aminotransferase: Bcat.
* L-3-Aminoisobutanoate <=> (S)-Methylmalonate semialdehyde. L-3-Aminoisobutanoate + 2-Oxoglutarate <=> (S)-Methylmalonate semialdehyde + L-Glutamate (R04188, EC 2.6.1.22). Catalysed by 4-aminobutyrate aminotransferase / (S)-3-amino-2-methylpropionate transaminase: Gabat (110369949).

This pathway is Valine, leucine and isoleucine degradation - Helicoverpa armigera (cotton bollworm).
KEGG pathway haw00280
Class: Metabolism > Amino acid metabolism

Modules complete in this genome:
* Leucine degradation, leucine => acetoacetate + acetyl-CoA (M00036)
